Lipoprotein biosynthesis (signal peptide cleavage) in Novacetimonas cocois

Class: Protein modification. Proteins placed by automatic annotation (unreviewed entries).

Other members. Genes: lspA (NJLHNGOC_03885, A0A365YZE3)
